Propanoate degradation in Alginatibacterium sediminis

Class: Organic acid metabolism. Proteins placed by automatic annotation (unreviewed entries).

Member: aconitate hydratase (EC 4.2.1.3); 2-methylisocitrate dehydratase (EC 4.2.1.99). Genes: acnB (DBZ36_02730, A0A420EJM9)
  citrate = D-threo-isocitrate [RHEA:10336]
  (2S,3R)-3-hydroxybutane-1,2,3-tricarboxylate = 2-methyl-cis-aconitate + H2O [RHEA:17941]
Member: methylisocitrate lyase (EC 4.1.3.30). Genes: prpB (DBZ36_19825, A0A420E631)
  (2S,3R)-3-hydroxybutane-1,2,3-tricarboxylate = pyruvate + succinate [RHEA:16809]
